Hexose metabolism in Chromohalobacter israelensis DSM 3043

Class: Carbohydrate metabolism. Proteins placed by automatic annotation (unreviewed entries).

Member: aldose 1-epimerase (EC 5.1.3.3). Genes: Csal_0799 (Q1QZF2)
  alpha-D-glucose = beta-D-glucose [RHEA:10264]
